(R)-pantothenate biosynthesis in Paxillus involutus ATCC 200175

Class: Cofactor biosynthesis. Proteins placed by automatic annotation (unreviewed entries).

Sub-pathway: (R)-pantoate from 3-methyl-2-oxobutanoate
Step 1 of 2: 3-methyl-2-oxobutanoate hydroxymethyltransferase (EC 2.1.2.11). Genes: PAXINDRAFT_163027 (A0A0C9U991)
  (6R)-5,10-methylene-5,6,7,8-tetrahydrofolate + 3-methyl-2-oxobutanoate + H2O = 2-dehydropantoate + (6S)-5,6,7,8-tetrahydrofolate [RHEA:11824]
